Basal transcription factors - Rhodamnia argentea (silver malletwood)
KEGG pathway rarg03022
Organism: Rhodamnia argentea (silver malletwood) (Eukaryotes > Plants > Eudicots > Myrtle family)
Projected from a reference pathway through KEGG orthologs, so not all of it need apply to this organism.
Class: Genetic Information Processing > Transcription

Genes
* 115736776: transcription initiation factor IIA large subunit-like [K03122]
* 115749899: transcription initiation factor IIA subunit 2 [K03123]
* 115729042: transcription initiation factor IIB-2 [K03124]
* 115740087: plant-specific TFIIB-related protein 1 [K03124]
* 115741443: transcription initiation factor IIB-2-like [K03124]
* 115729488: TATA box-binding protein-like 1 [K03120]
* 115736517: TATA-box-binding protein 2 [K03120]
* 115737645: TATA-box-binding protein-like isoform X1 [K03120]
* 115747318: transcription initiation factor TFIID subunit 1 isoform X3 [K03125; EC 2.3.1.48, 2.7.11.1]
* 115734831: transcription initiation factor TFIID subunit 2 isoform X1 [K03128]
* 115753248: transcription initiation factor TFIID subunit 7 [K03132]
* 115726031: transcription initiation factor TFIID subunit 8 [K14649]
* 115735103: transcription initiation factor TFIID subunit 8 [K14649]
* 115752888: transcription initiation factor TFIID subunit 8 isoform X1 [K14649]
* 115755695: transcription initiation factor TFIID subunit 10 [K03134]
* 115736188: transcription initiation factor TFIID subunit 5 isoform X1 [K03130]
* 115736035: transcription initiation factor TFIID subunit 4b-like isoform X1 [K03129]
* 115739556: transcription initiation factor TFIID subunit 4b isoform X1 [K03129]
* 115726966: transcription initiation factor TFIID subunit 12 [K03126]
* 115737481: transcription initiation factor TFIID subunit 12b isoform X1 [K03126]
* 115749974: transcription initiation factor TFIID subunit 6-like isoform X1 [K03131]
* 115750928: transcription initiation factor TFIID subunit 6 [K03131]
* 115729047: transcription initiation factor TFIID subunit 9-like [K03133]
* 115753064: transcription initiation factor TFIID subunit 9 [K03133]
* 115752475: transcription initiation factor TFIID subunit 11 [K03135]
* 115744603: transcription initiation factor TFIID subunit 13 isoform X3 [K03127]
* 115743915: general transcription factor IIE subunit 1-like isoform X1 [K03136]
* 115756087: general transcription factor IIE subunit 2-like [K03137]
* 115757067: transcription initiation factor IIF subunit alpha isoform X1 [K03138]
* 115727682: transcription initiation factor IIF subunit beta [K03139; EC 5.6.2.-]
* 115750018: general transcription factor IIF subunit 2 isoform X1 [K03139; EC 5.6.2.-]
* 115741207: general transcription and DNA repair factor IIH subunit TFB1-1-like isoform X3 [K03141]
* 115738216: general transcription factor IIH subunit 2 isoform X2 [K03142]
* 115746659: general transcription and DNA repair factor IIH subunit TFB4 [K03143]
* 115750402: general transcription and DNA repair factor IIH subunit TFB2 [K03144]
* 115746480: general transcription and DNA repair factor IIH helicase subunit XPB1 [K10843; EC 5.6.2.4]
* 115752028: general transcription and DNA repair factor IIH helicase subunit XPD [K10844; EC 5.6.2.3]
* 115746521: general transcription and DNA repair factor IIH subunit TFB5 [K10845]
* 115734956: cyclin-dependent kinase D-3 [K02202; EC 2.7.11.22, 2.7.11.23]
* 115736216: uncharacterized protein LOC115736216 [K10842]
* 115738857: cyclin-H1-1-like isoform X1 [K06634]
* 115751269: cyclin-H1-1-like [K06634]
